A KEGG organism pathway
Organism: Glutamicibacter creatinolyticus (Prokaryotes > Bacteria > Actinomycetota > Glutamicibacter)
Genes are placed on KEGG's reference pathway by orthology. The organism may not use every step.

Reaction sequence 1:
1) D-Fructose 6-phosphate <=> D-Mannose 6-phosphate. D-Mannose 6-phosphate <=> D-Fructose 6-phosphate (R00772, EC 5.3.1.8). Catalysed by mannose-6-phosphate isomerase: GcLGCM259_0609.
2) D-Mannose 6-phosphate <=> D-Mannose 1-phosphate (R01818, EC 5.4.2.8). Catalysed by phosphomannomutase: algC (GcLGCM259_0394), GcLGCM259_0655.
3) D-Mannose 1-phosphate => GDP-mannose. GTP + D-Mannose 1-phosphate <=> Diphosphate + GDP-mannose (R00885, EC 2.7.7.13). Catalysed by mannose-1-phosphate guanylyltransferase: GcLGCM259_0564.

Further reactions:
- D-Fructose => D-Fructose 6-phosphate. ATP + D-Fructose <=> ADP + D-Fructose 6-phosphate (R00760, EC 2.7.1.4). Catalysed by fructokinase: GcLGCM259_0044, GcLGCM259_0719.
- D-Fructose 6-phosphate => D-Fructose 1,6-bisphosphate. ATP + D-Fructose 6-phosphate <=> ADP + D-Fructose 1,6-bisphosphate (R00756, EC 2.7.1.11). Catalysed by ATP-dependent phosphofructokinase / diphosphate-dependent phosphofructokinase: GcLGCM259_2110.
- D-Fructose 1,6-bisphosphate => D-Fructose 6-phosphate. D-Fructose 1,6-bisphosphate + H2O <=> D-Fructose 6-phosphate + Orthophosphate (R00762, EC 3.1.3.11). Catalysed by fructose-1,6-bisphosphatase II: glpX (GcLGCM259_0608).
- D-Fructose 6-phosphate <=> D-Fructose 1,6-bisphosphate. Diphosphate + D-Fructose 6-phosphate <=> Orthophosphate + D-Fructose 1,6-bisphosphate (R00764, EC 2.7.1.90). Catalysed by ATP-dependent phosphofructokinase / diphosphate-dependent phosphofructokinase: GcLGCM259_2110.
- D-Fructose 1,6-bisphosphate <=> D-Glyceraldehyde 3-phosphate. D-Fructose 1,6-bisphosphate <=> Glycerone phosphate + D-Glyceraldehyde 3-phosphate (R01068, EC 4.1.2.13). Catalysed by fructose-bisphosphate aldolase, class II: fba (GcLGCM259_0183), GcLGCM259_0707.
- D-Glyceraldehyde 3-phosphate <=> Glycerone phosphate (R01015, EC 5.3.1.1). Catalysed by triosephosphate isomerase (TIM): tpiA (GcLGCM259_1678).
- D-Fructose 1-phosphate <=> Glycerone phosphate + D-Glyceraldehyde (R02568, EC 4.1.2.13). Catalysed by fructose-bisphosphate aldolase, class II: fba, GcLGCM259_0707.
- D-Fructose 1-phosphate => D-Fructose 1,6-bisphosphate. ATP + D-Fructose 1-phosphate <=> ADP + D-Fructose 1,6-bisphosphate (R13203, EC 2.7.1.56). Catalysed by 1-phosphofructokinase: GcLGCM259_0210.
- D-Fructose => D-Fructose 1-phosphate. Protein N(pi)-phospho-L-histidine + D-Fructose <=> Protein histidine + D-Fructose 1-phosphate (R03232, EC 2.7.1.202). Catalysed by fructose PTS system EIIBC or EIIC component: fruA (GcLGCM259_0209).
- D-Allose 6-phosphate <=> D-Allulose 6-phosphate (R09030, EC 5.3.1.6). Catalysed by ribose 5-phosphate isomerase B: rpiB (GcLGCM259_1633).

Compounds on the reference map, across all species:
D-Fructose 6-phosphate; D-Fructose; GDP-mannose; Glycerone phosphate; D-Glyceraldehyde 3-phosphate; D-Mannose; (S)-Lactate; L-Sorbose; alpha-D-Glucose; D-Mannose 6-phosphate; GDP-L-fucose; D-Fructose 1,6-bisphosphate; Mannitol; (S)-Lactaldehyde; Mannan; L-Rhamnose; D-Glyceraldehyde; D-Mannose 1-phosphate; D-Mannitol 1-phosphate; beta-D-Fructose 2,6-bisphosphate; D-Sorbitol; L-Rhamnulose; GDP-D-mannuronate; L-Fucose; D-Fructose 1-phosphate; Sorbitol 6-phosphate; L-Fuculose 1-phosphate; L-Rhamnulose 1-phosphate; GDP-4-dehydro-6-deoxy-D-mannose; Fructan; D-Allose; L-Fuconate; L-Fuculose; (Alginate)n; L-Rhamnonate; L-Rhamnofuranose; 1,4-beta-D-Mannan; Sorbose 1-phosphate; D-Allose 6-phosphate; GDP-6-deoxy-D-talose; L-Fucose 1-phosphate; L-Rhamnono-1,4-lactone; GDP-6-deoxy-D-mannose; beta-D-Fructose 2-phosphate; 2-Dehydro-3-deoxy-L-fuconate; 2-Dehydro-3-deoxy-L-rhamnonate; (beta-D-Mannuronate)n; Oligouronide with 4-deoxy-alpha-L-erythro-hex-4-enopyranuronosyl group; ADP-mannose; 2-(alpha-D-Mannosyl)-3-phosphoglycerate; 2-O-(alpha-D-Mannosyl)-D-glycerate; L-Fucono-1,5-lactone; D-Allulose 6-phosphate; 2,4-Diketo-3-deoxy-L-fuconate; beta-L-Fucopyranose

The pathway described above: Fructose and mannose metabolism - Glutamicibacter creatinolyticus
KEGG pathway gcr00051
Class: Metabolism > Carbohydrate metabolism

Modules complete in this genome:
- GDP-Man biosynthesis, Fru-6P => GDP-Man (M01000)

Related pathways:
- Glycolysis / Gluconeogenesis; Galactose metabolism; Ascorbate and aldarate metabolism; Amino sugar and nucleotide sugar metabolism; Pyruvate metabolism
